Organism: Oryza sativa japonica
Source: OryzaCyc PMN 17 (computationally predicted pathway/genome database)

Reaction steps:
1. S-adenosyl-L-homocysteine + H2O => L-homocysteine + adenosine (EC 3.13.2.1)
   enzyme: adenosylhomocysteinase, encoded by Os11g0455500
2. 5-methyltetrahydropteroyl tri-L-glutamate + L-homocysteine => tetrahydropteroyl tri-L-glutamate + L-methionine (EC 2.1.1.14)
   enzyme: 5-methyltetrahydropteroyltriglutamate--homocysteine S-methyltransferase, encoded by Os04g0675101, Os01g0680700, Os12g0623900, Os12g0624000
3. ATP + L-methionine + H2O => S-adenosyl-L-methionine + phosphate + pyrophosphate (EC 2.5.1.6)
   enzyme: S-adenosyl-L-methionine synthetase, encoded by SAMS2 (Os01g0323600); evidence: PMID 9375784, 7972513. Note: A cDNA library prepared from rice seedling was screened using a carnation SAMS cDNA as a heterologous probe [PMID 9375784]. Two cDNAs were identified, isolated, and sequenced. One of those clones, SAMS1, has been reported previously [PMID 7972513], while the other clone, named SAMS2, was novel. The deduced amino acid sequences are very similar (90-94%) to the homologous enzymes from other plants, and are 60-62% identical to enzymes from yeast, rat and human [PMID 9375784]. SAMS2 transcripts continuously accumulated during growth, up to the 14-day-growth period tested. Accumulation of the transcript was induced by NaCl treatment, suggesting the enzyme may play a role in the response of the cells to salt stress [PMID 9375784].
   enzyme: methionine adenosyltransferase, encoded by Os07g0477250, Os01g0207300, Os05g0135700, Os01g0293000

Genes (10): Os11g0455500, Os04g0675101, Os01g0680700, Os12g0623900, Os12g0624000, SAMS2, Os07g0477250, Os01g0207300, Os05g0135700, Os01g0293000

The pathway described above is: S-adenosyl-L-methionine salvage II

Identifier: PWY-5041
Pathway class: S-adenosyl-L-methionine Biosynthesis
References: PMID 18815415, 15215334

Summary:
Supporting evidence for this pathway in Oryza sativa Japonica Group: This pathway is on the list of Common Viridiplantae Pathways (CVP) generated for the COMET project, which includes pathways that are thought to be present in all or most Viridiplantae species including algae. All UPP pathways are automatically imported into databases regardless of Pathologic predictions. Summary from MetaCyc: About 20% of the L-methionine pool is used as a building block of proteins. The rest is converted to S-adenosyl-L-methionine (SAM), the major methyl donor in the cell. When SAM donates its methyl group, it is converted to S-adenosyl-L-homocysteine. This molecule can be recycled back to SAM via the S-adenosyl-L-methionine cycle, also known as the activated methyl cycle (AMC). There are two main variations of this pathway, one found mostly in prokaryotes, while the other is found predominantly, but not exclusively, in eukaryotes (for example, it operates in Mycobacterium tuberculosis [PMID 18815415]. The main difference between the variants is the processing of S-adenosyl-L-homocysteine (SAH), the immediate product of the methylation reactions. In the first pathway (described in S-adenosyl-L-methionine salvage I) SAH is first hydrolyzed to S-ribosyl-L-homocysteine by EC 3.2.2.9, followed by conversion to L-homocysteine by EC 4.4.1.21. In the second pathway, which is described in S-adenosyl-L-methionine salvage II, SAH is hydrolyzed to L-homocysteine in a single step, catalyzed by EC 3.13.2.1. The cycle continues with the methylation of L-homocysteine to L-methionine using a methyl group from a methylated folate. In some organisms, including Homo sapiens, this reaction is catalyzed by a cobalamin-dependent methionine synthase (EC 2.1.1.13). In other organisms, such as Bacillus subtilis, the reaction is catalyzed by a G18NG-10711-MONOMER (EC 2.1.1.14). Yet some organisms, such as Escherichia coli and Corynebacterium glutamicum, have both enzymes, as described in the pathway L-methionine biosynthesis III. In Escherichia coli the reaction catalyzed by the B12-dependent enzyme is more than 100-fold faster than the reaction catalyzed by the B12-independent isoenzyme [PMID 15215334]. Finally, the cycle is completed with the regeneration of SAM by S-adenosylmethionine synthetase. About S-adenosylhomocysteine hydrolase: While the reaction catalyzed by this enzyme is reversible, the equilibrium favors the synthesis of S-adenosyl-L-homocysteine. Thus the removal of the hydrolysis product L-homocysteine is critical for the continuous operation of the cycle. This is achieved by the efficient conversion of L-homocysteine to L-methionine via methionine synthase.
